One subsystem of phaeogem Chordaria linearis, a genome-scale metabolic model of Chordaria linearis: 3 reactions and 4 genes.

- L-proline + an electron-transfer quinone → an electron-transfer quinol + H+ + (S)-1-pyrroline-5-carboxylate in the cytosol. RXN-14903, encoded by C_linearis_contig165_3822_1 and C_linearis_contig39_9725_1.
- H+ + H2O + (S)-1-pyrroline-5-carboxylate ⇌ L-glutamate-5-semialdehyde in the cytosol. L-glutamate 5-semialdehyde dehydratase (spontaneous), no gene assigned.
- L-glutamate-5-semialdehyde + H2O + NAD+ → L-glutamate + NADH + 2 H+ in the cytosol. L-Glutamate 5-semialdehyde:NAD+ oxidoreductase, encoded by (C_linearis_contig17_4094_1) or (C_linearis_contig31_8307_1).

Subsystem: L-proline degradation I